CDP-diacylglycerol biosynthesis in Lonepinella koalarum

Class: Phospholipid metabolism. Proteins placed by automatic annotation (unreviewed entries).

Sub-pathway: CDP-diacylglycerol from sn-glycerol 3-phosphate
Step 1 of 3: glycerol-3-phosphate 1-O-acyltransferase (EC 2.3.1.15). Genes: plsB (EV692_1553, A0A4R1KWK8)
  sn-glycerol 3-phosphate + an acyl-CoA = a 1-acyl-sn-glycero-3-phosphate + CoA [RHEA:15325]
Step 2 of 3: 1-acylglycerol-3-phosphate O-acyltransferase (EC 2.3.1.51). Genes: EV692_1520 (A0A4R1KWG9)
  a 1-acyl-sn-glycero-3-phosphate + an acyl-CoA = a 1,2-diacyl-sn-glycero-3-phosphate + CoA [RHEA:19709]
Step 3 of 3: phosphatidate cytidylyltransferase (EC 2.7.7.41). Genes: EV692_1034 (A0A4R1KWW4)
  a 1,2-diacyl-sn-glycero-3-phosphate + CTP + H(+) = a CDP-1,2-diacyl-sn-glycerol + diphosphate [RHEA:16229]
